UMP biosynthesis via salvage pathway in Paenibacillus baekrokdamisoli

Class: Pyrimidine metabolism. Proteins placed by automatic annotation (unreviewed entries).

Sub-pathway: UMP from uracil
Step 1 of 1: uracil phosphoribosyltransferase (EC 2.4.2.9). Genes: upp (Back11_51880, A0A3G9JFT7)
  UMP + diphosphate = 5-phospho-alpha-D-ribose 1-diphosphate + uracil [RHEA:13017]
